One subsystem of EMBL GEMs Sphingomonas hankookensis CN3, a genome-scale metabolic model of Sphingomonas hankookensis CN3: 12 reactions and 9 genes.
The model file names no subsystems; reactions are grouped by the subsystem or pathway that their identifiers have in BiGG, VMH, KEGG or MetaCyc, so a group may be only a fragment of its pathway.

1. Dihydroxy acid dehydratase  2 3 dihydroxy 3 methylpentanoate
   (R)-2,3-Dihydroxy-3-methylpentanoate -> H2O + R 2 Oxo 3 methylpentanoate  (cytosol)
   Genes: WP_066688297.1

2. Isoleucine dehydrogenase, EC 1.4.1.20, 1.4.1.9
   H2O + L-Isoleucine + NAD+ <-> H+ + NADH + Ammonium + R 2 Oxo 3 methylpentanoate  (cytosol)
   Genes: WP_066689847.1

3. Imidazoleglycerol phosphate dehydratase, EC 4.2.1.19
   D-erythro-1-(Imidazol-4-yl)glycerol 3-phosphate + H+ -> H2O + 3-(Imidazol-4-yl)-2-oxopropyl phosphate  (cytosol)
   Genes: WP_066688609.1

4. Histidinol phosphate transaminase, EC 2.6.1.9
   L-Glutamate + 3-(Imidazol-4-yl)-2-oxopropyl phosphate -> 2-Oxoglutarate + H+ + L-Histidinol phosphate  (cytosol)
   Genes: WP_066688558.1 or WP_066690070.1

5. Methylmalonate semialdehyde dehydrogenase  acylating
   CoA + NAD+ + S Methylmalonate semialdehyde -> CO2 + NADH + Propanoyl-CoA  (cytosol)

6. Ornithine carbamoyltransferase, EC 2.1.3.3
   Carbamoyl phosphate + L Ornithine <-> L-Citrulline + H+ + Phosphate  (cytosol)
   Genes: WP_066688650.1

7. Phosphoribosyl AMP cyclohydrolase, EC 3.5.4.19
   H+ + H2O + 1-(5-Phosphoribosyl)-AMP -> 1-(5-Phosphoribosyl)-5-[(5-phosphoribosylamino)methylideneamino]imidazole-4-carboxamide  (cytosol)
   Genes: WP_066687189.1

8. O succinylhomoserine lyase  methanethiol, EC 4.2.99.9
   O-Succinyl-L-homoserine + Methanethiol -> H+ + L-Methionine + Succinate  (cytosol)

9. L methionine R oxide  H2O2
   Hydrogen peroxide + L-Methionine -> H2O + L methionine R oxide  (cytosol)
   Genes: WP_066691967.1

10. L methionine R oxide reductase  trdrd
   Reduced thioredoxin + L methionine R oxide -> H2O + L-Methionine + Oxidized thioredoxin  (cytosol)
   Genes: WP_066691967.1

11. L methionine S oxide reductase  H2O2
   Hydrogen peroxide + L-Methionine -> H2O + L Methionine S oxide  (cytosol)
   Genes: WP_066692489.1

12. L methionine S oxide reductase  trdrd, EC 1.8.4.13, 1.8.4.14
   Reduced thioredoxin + L Methionine S oxide -> H2O + L-Methionine + Oxidized thioredoxin  (cytosol)
   Genes: WP_066692489.1

Genes: WP_066688297.1, WP_066688558.1, WP_066690070.1, WP_066688609.1, WP_066689847.1, WP_066691967.1, WP_066692489.1, WP_066688650.1, WP_066687189.1

Subsystem: Amino acids and related molecules